L-threonine biosynthesis in Capnocytophaga canimorsus Cc5

Class: Amino-acid biosynthesis. Proteins placed by automatic annotation (unreviewed entries).

Sub-pathway: L-threonine from L-aspartate
Step 1 of 5: aspartate kinase (EC 2.7.2.4). Genes: Ccan_13560 (F9YQ53)
  L-aspartate + ATP = 4-phospho-L-aspartate + ADP [RHEA:23776]
Step 1 of 5: aspartate kinase (EC 2.7.2.4); homoserine dehydrogenase (EC 1.1.1.3). Genes: Ccan_19520 (F9YTM3)
  L-aspartate + ATP = 4-phospho-L-aspartate + ADP [RHEA:23776]
  L-homoserine + NAD(+) = L-aspartate 4-semialdehyde + NADH + H(+) [RHEA:15757]
  L-homoserine + NADP(+) = L-aspartate 4-semialdehyde + NADPH + H(+) [RHEA:15761]
Step 2 of 5: aspartate-semialdehyde dehydrogenase (EC 1.2.1.11). Genes: asd (Ccan_04720, F9YS41)
  L-aspartate 4-semialdehyde + phosphate + NADP(+) = 4-phospho-L-aspartate + NADPH + H(+) [RHEA:24284]
